Valine, leucine and isoleucine biosynthesis in Arabidopsis thaliana
Subsystem of Path2Models BMID000000140799, a genome-scale metabolic model of Arabidopsis thaliana. It holds 24 reactions and 22 genes.
The model assigns no subsystems; reactions are grouped by the KEGG pathway of their KEGG reaction, so a group may be only a fragment of its pathway. Arrows are two-way because the pipeline did not curate directions.

- H2O + citraconate(2-) <=> D-erythro-3-methylmalate(2-) in the intracellular. R03898 (EC 4.2.1.35), encoded by AT2G43090 or IPMI2 [AT2G43100] or IPMI1 [AT3G58990] or IIL1 [AT4G13430].
- NADH(2-) + CO(2) + 2-oxobutanoate <=> D-erythro-3-methylmalate(2-) + NAD(+) in the intracellular. (2R,3S)-3-methylmalate:NAD+ oxidoreductase (EC 1.1.1.85, 1.1.1.n5), encoded by IMD3 [AT1G31180] or IMD2 [AT1G80560] or IMD1 [AT5G14200].
- H(+) + NADH(2-) + (2S)-2-isopropyl-3-oxosuccinate(2-) <=> NAD(+) + (2R,3S)-3-isopropylmalate(2-) in the intracellular. 3-Isopropylmalate:NAD+ oxidoreductase (EC 1.1.1.85), encoded by IMD3 [AT1G31180] or IMD2 [AT1G80560] or IMD1 [AT5G14200].
- (2R,3S)-3-isopropylmalate(2-) <=> 2-isopropylmaleate(2-) + H2O in the intracellular. 3-Isopropylmalate hydro-lyase (EC 4.2.1.33), encoded by AT2G43090 or IPMI2 [AT2G43100] or IPMI1 [AT3G58990] or IIL1 [AT4G13430].
- (2S)-2-isopropylmalate(2-) <=> 2-isopropylmaleate(2-) + H2O in the intracellular. 2-Isopropylmalate hydro-lyase (EC 4.2.1.33), encoded by AT2G43090 or IPMI2 [AT2G43100] or IPMI1 [AT3G58990] or IIL1 [AT4G13430].
- H(+) + NADH(2-) + NH4(+) + 4-methyl-2-oxopentanoate <=> L-leucine zwitterion + H2O + NAD(+) in the intracellular. L-leucine:NAD+ oxidoreductase (deaminating) (EC 1.4.1.9), encoded by BCAT-1 [AT1G10060] or BCAT-2 [AT1G10070] or BCAT7 [AT1G50090] or AT1G50110 or BCAT4 [AT3G19710] or BCAT3 [AT3G49680] or ADCL [AT5G57850] or ATBCAT-5 [AT5G65780].
- 4-methyl-2-oxopentanoate + L-glutamate <=> L-leucine zwitterion + 2-oxoglutarate in the intracellular. L-Leucine:2-oxoglutarate aminotransferase (EC 2.6.1.42, 2.6.1.6, 2.6.1.67), encoded by BCAT-1 [AT1G10060] or BCAT-2 [AT1G10070] or BCAT7 [AT1G50090] or AT1G50110 or BCAT4 [AT3G19710] or BCAT3 [AT3G49680] or ADCL [AT5G57850] or ATBCAT-5 [AT5G65780].
- 3-methyl-2-oxobutanoate + L-glutamate <=> L-valine zwitterion + 2-oxoglutarate in the intracellular. L-Valine:2-oxoglutarate aminotransferase (EC 2.6.1.42, 2.6.1.6), encoded by BCAT-1 [AT1G10060] or BCAT-2 [AT1G10070] or BCAT7 [AT1G50090] or AT1G50110 or BCAT4 [AT3G19710] or BCAT3 [AT3G49680] or ADCL [AT5G57850] or ATBCAT-5 [AT5G65780].
- 2-oxoglutarate + L-isoleucine zwitterion <=> (S)-3-methyl-2-oxovalerate + L-glutamate in the intracellular. L-Isoleucine:2-oxoglutarate aminotransferase (EC 2.6.1.42, 2.6.1.67), encoded by BCAT-1 [AT1G10060] or BCAT-2 [AT1G10070] or BCAT7 [AT1G50090] or AT1G50110 or BCAT4 [AT3G19710] or BCAT3 [AT3G49680] or ADCL [AT5G57850] or ATBCAT-5 [AT5G65780].
- H2O + (S)-3-methyl-2-oxovalerate <=> (2R,3R)-2,3-dihydroxy-3-methylpentanoate in the intracellular. (R)-2,3-Dihydroxy-3-methylpentanoate hydro-lyase (EC 4.2.1.9), encoded by AT3G23940.
- H(+) + (R)-3-hydroxy-3-methyl-2-oxopentanoate + NADPH <=> (2R,3R)-2,3-dihydroxy-3-methylpentanoate + NADP(+) in the intracellular. (R)-2,3-Dihydroxy-3-methylpentanoate:NADP+ oxidoreductase (isomerizing) (EC 1.1.1.86), encoded by AT3G58610.
- H(+) + 3-hydroxy-3-methyl-2-oxobutanoate + NADPH <=> NADP(+) + 2,3-dihydroxy-3-methylbutanoate in the intracellular. (R)-2,3-Dihydroxy-3-methylbutanoate:NADP+ oxidoreductase (isomerizing) (EC 1.1.1.86), encoded by AT3G58610.
- 2,3-dihydroxy-3-methylbutanoate <=> H2O + 3-methyl-2-oxobutanoate in the intracellular. 2,3-Dihydroxy-3-methylbutanoate hydro-lyase (EC 4.2.1.9), encoded by AT3G23940.
- H2O + acetyl-CoA(4-) + 3-methyl-2-oxobutanoate <=> H(+) + CoA + (2S)-2-isopropylmalate(2-) in the intracellular. acetyl-CoA:3-methyl-2-oxobutanoate C-acetyltransferase (thioester-hydrolysing, carboxymethyl-forming) (EC 2.3.3.13, 4.1.3.12), encoded by MAML-4 [AT1G18500] or IMS1 [AT1G74040].
- 3-methyl-2-oxobutanoate + L-alanine zwitterion <=> L-valine zwitterion + pyruvate in the intracellular. L-Valine:pyruvate aminotransferase (EC 2.6.1.66), encoded by BCAT-1 [AT1G10060] or BCAT-2 [AT1G10070] or BCAT7 [AT1G50090] or AT1G50110 or BCAT4 [AT3G19710] or BCAT3 [AT3G49680] or ADCL [AT5G57850] or ATBCAT-5 [AT5G65780].
- H(+) + 2-oxobutanoate + pyruvate <=> (S)-2-hydroxy-2-ethyl-3-oxobutanoate + CO(2) in the intracellular. pyruvate:2-oxobutanoate acetaldehydetransferase (decarboxylating) (EC 2.2.1.6, 4.1.3.18), encoded by AT2G31810 or CSR1 [AT3G48560].
- (S)-2-hydroxy-2-ethyl-3-oxobutanoate <=> (R)-3-hydroxy-3-methyl-2-oxopentanoate in the intracellular. (S)-2-Aceto-2-hydroxybutanoate:NADP+ oxidoreductase (isomerizing) (EC 1.1.1.86, 5.4.99.3), encoded by AT3G58610.
- H(+) + 2 pyruvate <=> CO(2) + 2-acetyllactate in the intracellular. pyruvate:pyruvate acetaldehydetransferase (decarboxylating) (EC 2.2.1.6, 4.1.3.18), encoded by AT2G31810 or CSR1 [AT3G48560].
- 3-hydroxy-3-methyl-2-oxobutanoate <=> 2-acetyllactate in the intracellular. 2-Acetolactate methylmutase (EC 1.1.1.86, 5.4.99.3), encoded by AT3G58610.
- H(+) + (2S)-2-isopropyl-3-oxosuccinate(2-) <=> CO(2) + 4-methyl-2-oxopentanoate in the intracellular. R01652 (EC 1.1.1.85), encoded by IMD3 [AT1G31180] or IMD2 [AT1G80560] or IMD1 [AT5G14200].
- H(+) + NADH(2-) + NH4(+) + 3-methyl-2-oxobutanoate <=> L-valine zwitterion + H2O + NAD(+) in the intracellular. L-Valine:NAD+ oxidoreductase(deaminating) (EC 1.4.1.23, 1.4.1.9), encoded by BCAT-1 [AT1G10060] or BCAT-2 [AT1G10070] or BCAT7 [AT1G50090] or AT1G50110 or BCAT4 [AT3G19710] or BCAT3 [AT3G49680] or ADCL [AT5G57850] or ATBCAT-5 [AT5G65780].
- H2O + L-isoleucine zwitterion + NAD(+) <=> H(+) + NADH(2-) + NH4(+) + (S)-3-methyl-2-oxovalerate in the intracellular. L-Isoleucine:NAD+ oxidoreductase(deaminating) (EC 1.4.1.9), encoded by BCAT-1 [AT1G10060] or BCAT-2 [AT1G10070] or BCAT7 [AT1G50090] or AT1G50110 or BCAT4 [AT3G19710] or BCAT3 [AT3G49680] or ADCL [AT5G57850] or ATBCAT-5 [AT5G65780].
- NH4(+) + 2-oxobutanoate <=> L-threonine zwitterion in the intracellular. L-threonine ammonia-lyase (2-oxobutanoate-forming) (EC 4.3.1.19), encoded by OMR1 [AT3G10050].
- H2O + citraconate(2-) <=> D-citramalate(2-) in the intracellular. (R)-2-Methylmalate hydro-lyase (EC 4.2.1.35), encoded by AT2G43090 or IPMI2 [AT2G43100] or IPMI1 [AT3G58990] or IIL1 [AT4G13430].

Genes: OMR1, BCAT-1, BCAT-2, BCAT7, AT1G50110, BCAT4, BCAT3, ADCL, ATBCAT-5, AT2G43090, IPMI2, IPMI1, IIL1, IMD3, IMD2, IMD1, AT3G58610, MAML-4, IMS1, AT3G23940, AT2G31810, CSR1